L-proline biosynthesis in Rasiella rasia

Class: Amino-acid biosynthesis. Proteins placed by automatic annotation (unreviewed entries).

Other members. Genes: rocD (G5B37_01730, A0A6G6GIB0)
